Mycolic acid biosynthesis in Streptosporangium canum

Class: Lipid metabolism. Proteins placed by automatic annotation (unreviewed entries).

Member: enoyl-[acyl-carrier-protein] reductase (NADH) (EC 1.3.1.9). Genes: SAMN05216275_108136 (A0A1I3QRH0)
  a 2,3-saturated acyl-[ACP] + NAD(+) = a (2E)-enoyl-[ACP] + NADH + H(+) [RHEA:10240]
